IGHV3-7: predicted functional interactions
Reactome functional interaction network. Organism: Homo sapiens.

- IGHV3-7 has a predicted functional interaction (classifier score) with FCRL2 (0.88), FCRL5 (0.96), IGHJ1 (0.91), IGHV1-18 (1.00), IGHV1-24 (0.99), IGHV1-3 (0.97), IGHV1-45 (0.98), IGHV1-58 (0.99), IGHV1-69D (0.97), IGHV2-26 (0.99), IGHV3-15 (1.00), IGHV3-20 (0.98), IGHV3-21 (1.00), IGHV3-43 (1.00), IGHV3-49 (1.00), IGHV3-64 (0.99), IGHV3-66 (0.99), IGHV3-72 (0.99), IGHV3-73 (0.96), IGHV3-74 (1.00), IGHV4-28 (1.00), IGHV4-31 (0.96), IGHV4-4 (0.99), IGHV4-61 (1.00), IGHV5-51 (1.00), IGHV6-1 (1.00), IGKJ1 (0.89), IGKV1-13 (0.93), IGKV1-27 (1.00), IGKV1-6 (1.00), IGKV1-8 (0.99), IGKV1-9 (1.00), IGKV1D-17 (0.93), IGKV1D-33 (0.98), IGKV1D-39 (0.98), IGKV1D-43 (0.94), IGKV1D-8 (0.99), IGKV2-24 (1.00), IGKV2-28 (0.99), IGKV2D-29 (0.99), IGKV3D-11 (1.00), IGKV3D-15 (0.97), IGKV3D-7 (0.91), IGKV6-21 (0.98), IGKV6D-21 (0.92), IGLL5 (0.96), IGLV3-10 (0.98), IGLV3-9 (0.98), IGLV9-49 (0.92), TNFRSF17 (0.93).